L-valine biosynthesis in Methyloceanibacter stevinii

Class: Amino-acid biosynthesis. Proteins placed by automatic annotation (unreviewed entries).

Sub-pathway: L-valine from pyruvate
Step 1 of 4: acetolactate synthase (EC 2.2.1.6). Genes: AUC70_09455 (A0A1E3VJZ2), AUC70_09450 (A0A1E3VLL1)
  2 pyruvate + H(+) = (2S)-2-acetolactate + CO2 [RHEA:25249]
Step 2 of 4: ketol-acid reductoisomerase (NADP(+)) (EC 1.1.1.86); ketol-acid reductoisomerase [NAD(P)(+)] (EC 1.1.1.383). Genes: ilvC (AUC70_09460, A0A1E3VK00)
  (2R)-2,3-dihydroxy-3-methylbutanoate + NADP(+) = (2S)-2-acetolactate + NADPH + H(+) [RHEA:22068]
  (2R,3R)-2,3-dihydroxy-3-methylpentanoate + NADP(+) = (S)-2-ethyl-2-hydroxy-3-oxobutanoate + NADPH + H(+) [RHEA:13493]
Step 3 of 4: dihydroxy-acid dehydratase (EC 4.2.1.9). Genes: ilvD (AUC70_10555, A0A1E3VKG3)
  (2R)-2,3-dihydroxy-3-methylbutanoate = 3-methyl-2-oxobutanoate + H2O [RHEA:24809]
  (2R,3R)-2,3-dihydroxy-3-methylpentanoate = (S)-3-methyl-2-oxopentanoate + H2O [RHEA:27694]
Step 4 of 4: branched-chain-amino-acid transaminase (EC 2.6.1.42). Genes: ilvE (AUC70_13825, A0A1E3VUA0)
  L-valine + 2-oxoglutarate = 3-methyl-2-oxobutanoate + L-glutamate [RHEA:24813]
  L-isoleucine + 2-oxoglutarate = (S)-3-methyl-2-oxopentanoate + L-glutamate [RHEA:24801]
  L-leucine + 2-oxoglutarate = 4-methyl-2-oxopentanoate + L-glutamate [RHEA:18321]
